Aeromonas veronii 17ISAe
========================

Carbohydrate-active enzymes of this genome, by CAZy family (locus or protein name [GenBank protein]).
Taxonomy ID: 654
Lineage: cellular organisms; Bacteria; Pseudomonadati; Pseudomonadota; Gammaproteobacteria; Aeromonadales; Aeromonadaceae; Aeromonas
Glycoside Hydrolases (GH) in 39 proteins; GlycosylTransferases (GT) in 35 proteins; Carbohydrate Esterases (CE) in 3 proteins; Auxiliary Activitys (AA) in 1 proteins; Carbohydrate-Binding Modules (CBM) in 21 proteins

GH1 (1): C7U63_03360 [AXV19144.1]
GH2 (2): C7U63_14820 [AXV21125.1]; C7U63_16520 (LacZ) [AXV21397.1]
GH9 (1): C7U63_00110 [AXV18570.1]
GH13 (5): C7U63_18430 (TreC) [AXV21728.1]; C7U63_21295 [AXV22240.1]; C7U63_18540 [AXV21744.1]; C7U63_10015 [AXV20278.1]; C7U63_05015 [AXV19422.1]
GH18+CBM5+CBM5 (2): C7U63_20575 [AXV22108.1]; C7U63_20585 [AXV22109.1]
GH18+CBM5+CBM73 (1): C7U63_15980 [AXV21309.1]
GH20 (2): C7U63_00100 [AXV18569.1]; C7U63_01490 [AXV18816.1]
GH23 (7): C7U63_17945 [AXV22553.1]; C7U63_01380 [AXV22338.1]; C7U63_18985 [AXV22562.1]; C7U63_13920 [AXV20962.1]; C7U63_11275 [AXV20509.1]; C7U63_01635 [AXV18840.1]; C7U63_02870 [AXV19058.1]
GH23+CBM50+CBM50+CBM50 (1): C7U63_08350 [AXV19974.1]
GH32 (1): C7U63_08750 [AXV20047.1]
GH36 (1): C7U63_04175 [AXV19278.1]
GH73 (1): C7U63_01845 [AXV18877.1]
GH77 (1): C7U63_19435 [AXV21901.1]
GH84 (1): C7U63_08600 [AXV20018.1]
GH102 (1): C7U63_05050 [AXV19427.1]
GH103 (2): C7U63_01550 [AXV22342.1]; C7U63_20815 (MltB) [AXV22148.1]
GHnc (3): C7U63_20065 [AXV22016.1]; C7U63_12285 [AXV20680.1]; C7U63_04530 (MltG) [AXV22381.1]
GT1 (1): C7U63_11805 [AXV20596.1]
GT2 (5): C7U63_14985 [AXV21149.1]; C7U63_08870 [AXV20067.1]; C7U63_08845 [AXV20063.1]; C7U63_02395 [AXV18971.1]; C7U63_10000 [AXV20275.1]
GT4 (6): C7U63_16320 [AXV21358.1]; C7U63_08840 [AXV22444.1]; C7U63_16295 [AXV21354.1]; C7U63_08835 [AXV20062.1]; C7U63_03920 [AXV19233.1]; C7U63_03925 [AXV19234.1]
GT4+CE4 (1): C7U63_16300 [AXV21355.1]
GT5 (1): C7U63_12910 [AXV20797.1]
GT9 (4): C7U63_16315 [AXV21357.1]; C7U63_15230 [AXV22517.1]; C7U63_14980 (WaaF) [AXV21148.1]; C7U63_14990 [AXV21150.1]
GT19 (1): C7U63_10295 [AXV20331.1]
GT25 (1): C7U63_16310 [AXV21356.1]
GT28 (1): C7U63_18000 (MurG) [AXV21661.1]
GT30 (1): C7U63_14975 [AXV21147.1]
GT35 (1): C7U63_03400 [AXV19152.1]
GT51 (4): C7U63_19590 (MrcB) [AXV21928.1]; C7U63_21175 [AXV22217.1]; C7U63_05475 [AXV22401.1]; C7U63_02245 (PbpC) [AXV22355.1]
GT104 (1): C7U63_20990 (EarP) [AXV22182.1]
GT119 (2): C7U63_17995 [AXV21660.1]; C7U63_20820 [AXV22149.1]
GT121 (2): C7U63_16305 [AXV22536.1]; C7U63_03915 [AXV19232.1]
GTnc (3): C7U63_10010 [AXV20277.1]; C7U63_02355 (PseG) [AXV18964.1]; C7U63_03900 [AXV19229.1]
CE9 (1): C7U63_01475 [AXV18813.1]
CE11 (1): C7U63_18025 (LpxC) [AXV21665.1]
AA10+CBM73 (1): C7U63_12750 [AXV20766.1]
CBM5+CBM5 (1): C7U63_20590 [AXV22110.1]
CBM5+GH19+CBM73 (1): C7U63_20595 [AXV22111.1]
CBM34+GH13 (1): C7U63_16560 [AXV21405.1]
CBM41+CBM48+GH13 (1): C7U63_12665 [AXV20751.1]
CBM48+GH13 (2): C7U63_19430 [AXV21900.1]; C7U63_19425 (GlgX) [AXV21899.1]
CBM50 (1): C7U63_14505 [AXV21066.1]
CBM50+CBM50 (2): C7U63_19930 [AXV21993.1]; C7U63_11555 [AXV20550.1]
CBM73 (1): C7U63_15975 [AXV21308.1]
CBM73+GH18+CBM5 (1): C7U63_20635 [AXV22580.1]
CBMnc (1): C7U63_12415 [AXV20704.1]